Zpz_sc01013.1.g00090.1.am.mk targets (part 3 of 15)
Zoysia pacifica, PlantRegMap

Genes with the motif in their promoter, continued:
Zpz_sc00124.1.g00320.1.am.mk, Zpz_sc00124.1.g00340.1.am.mk, Zpz_sc00124.1.g00360.1.sm.mkhc, Zpz_sc00124.1.g00390.1.sm.mk, Zpz_sc00124.1.g00440.1.sm.mk, Zpz_sc00124.1.g00470.1.sm.mkhc, Zpz_sc00124.1.g00500.1.sm.mk, Zpz_sc00124.1.g00540.1.sm.mk, Zpz_sc00124.1.g00590.1.sm.mkhc, Zpz_sc00124.1.g00680.1.sm.mkhc, Zpz_sc00124.1.g00700.1.es.mkhc, Zpz_sc00124.1.g00720.1.sm.mkhc, Zpz_sc00124.1.g00750.1.am.mkhc, Zpz_sc00124.1.g00760.1.sm.mkhc, Zpz_sc00125.1.g00190.1.am.mk, Zpz_sc00125.1.g00230.1.sm.mkhc, Zpz_sc00125.1.g00260.1.am.mk, Zpz_sc00125.1.g00270.1.am.mk, Zpz_sc00125.1.g00340.1.sm.mkhc, Zpz_sc00125.1.g00350.1.sm.mkhc, Zpz_sc00125.1.g00360.1.sm.mk, Zpz_sc00125.1.g00370.1.sm.mk, Zpz_sc00126.1.g00190.1.sm.mk, Zpz_sc00126.1.g00200.1.am.mk, Zpz_sc00127.1.g00050.1.sm.mkhc,
Zpz_sc00127.1.g00080.1.sm.mk, Zpz_sc00127.1.g00120.1.sm.mk, Zpz_sc00127.1.g00240.1.sm.mk, Zpz_sc00127.1.g00290.1.sm.mkhc, Zpz_sc00127.1.g00300.1.sm.mk, Zpz_sc00127.1.g00320.1.sm.mkhc, Zpz_sc00127.1.g00350.1.sm.mkhc, Zpz_sc00127.1.g00430.1.sm.mk, Zpz_sc00127.1.g00470.1.sm.mkhc, Zpz_sc00127.1.g00480.1.sm.mkhc, Zpz_sc00127.1.g00560.1.sm.mk, Zpz_sc00127.1.g00590.1.sm.mk, Zpz_sc00127.1.g00610.1.sm.mkhc, Zpz_sc00127.1.g00620.1.sm.mkhc, Zpz_sc00128.1.g00050.1.am.mk, Zpz_sc00128.1.g00100.1.sm.mkhc, Zpz_sc00130.1.g00030.1.sm.mkhc, Zpz_sc00130.1.g00050.1.am.mk, Zpz_sc00130.1.g00070.1.am.mk, Zpz_sc00130.1.g00110.1.sm.mkhc, Zpz_sc00130.1.g00140.1.sm.mk, Zpz_sc00130.1.g00180.1.sm.mkhc, Zpz_sc00130.1.g00240.1.am.mk, Zpz_sc00130.1.g00250.1.sm.mkhc, Zpz_sc00130.1.g00270.1.sm.mkhc,
Zpz_sc00130.1.g00280.1.sm.mk, Zpz_sc00130.1.g00380.1.sm.mkhc, Zpz_sc00130.1.g00450.1.sm.mkhc, Zpz_sc00130.1.g00500.1.sm.mk, Zpz_sc00130.1.g00560.1.sm.mkhc, Zpz_sc00130.1.g00630.1.am.mk, Zpz_sc00131.1.g00130.1.am.mk, Zpz_sc00131.1.g00200.1.sm.mk, Zpz_sc00132.1.g00110.1.am.mk, Zpz_sc00132.1.g00130.1.sm.mk, Zpz_sc00132.1.g00140.1.am.mk, Zpz_sc00132.1.g00220.1.am.mkhc, Zpz_sc00132.1.g00340.1.sm.mkhc, Zpz_sc00132.1.g00380.1.es.mkhc, Zpz_sc00132.1.g00480.1.sm.mkhc, Zpz_sc00132.1.g00490.1.am.mk, Zpz_sc00132.1.g00530.1.sm.mk, Zpz_sc00132.1.g00650.1.am.mk, Zpz_sc00133.1.g00010.1.am.mk, Zpz_sc00133.1.g00020.1.am.mk, Zpz_sc00133.1.g00090.1.am.mk, Zpz_sc00134.1.g00030.1.sm.mk, Zpz_sc00134.1.g00110.1.am.mkhc, Zpz_sc00134.1.g00120.1.sm.mkhc, Zpz_sc00134.1.g00310.1.sm.mkhc,
Zpz_sc00134.1.g00330.1.am.mkhc, Zpz_sc00134.1.g00340.1.am.mk, Zpz_sc00134.1.g00510.1.sm.mk, Zpz_sc00134.1.g00520.1.sm.mkhc, Zpz_sc00134.1.g00550.1.sm.mkhc, Zpz_sc00134.1.g00600.1.sm.mk, Zpz_sc00134.1.g00660.1.am.mk, Zpz_sc00134.1.g00690.1.sm.mkhc, Zpz_sc00134.1.g00730.1.sm.mkhc, Zpz_sc00134.1.g00740.1.am.mk, Zpz_sc00135.1.g00030.1.am.mk, Zpz_sc00135.1.g00080.1.sm.mkhc, Zpz_sc00135.1.g00100.1.sm.mkhc, Zpz_sc00135.1.g00130.1.sm.mkhc, Zpz_sc00135.1.g00160.1.am.mk, Zpz_sc00135.1.g00230.1.sm.mk, Zpz_sc00135.1.g00270.1.am.mk, Zpz_sc00135.1.g00300.1.am.mk, Zpz_sc00135.1.g00330.1.am.mkhc, Zpz_sc00135.1.g00370.1.am.mk, Zpz_sc00135.1.g00380.1.am.mk, Zpz_sc00136.1.g00120.1.es.mkhc, Zpz_sc00136.1.g00150.1.am.mk, Zpz_sc00137.1.g00020.1.sm.mk, Zpz_sc00137.1.g00050.1.sm.mk,
Zpz_sc00137.1.g00100.1.am.mk, Zpz_sc00137.1.g00120.1.sm.mk, Zpz_sc00137.1.g00210.1.sm.mkhc, Zpz_sc00137.1.g00310.1.sm.mk, Zpz_sc00137.1.g00370.1.am.mk, Zpz_sc00137.1.g00380.1.sm.mk, Zpz_sc00137.1.g00410.1.am.mk, Zpz_sc00137.1.g00450.1.sm.mkhc, Zpz_sc00138.1.g00010.1.am.mk, Zpz_sc00138.1.g00100.1.sm.mkhc, Zpz_sc00138.1.g00150.1.sm.mkhc, Zpz_sc00139.1.g00010.1.sm.mk, Zpz_sc00139.1.g00110.1.sm.mk, Zpz_sc00139.1.g00180.1.am.mk, Zpz_sc00139.1.g00260.1.sm.mk, Zpz_sc00140.1.g00010.1.sm.mkhc, Zpz_sc00140.1.g00020.1.am.mk, Zpz_sc00140.1.g00090.1.am.mk, Zpz_sc00140.1.g00100.1.sm.mkhc, Zpz_sc00140.1.g00140.1.sm.mkhc, Zpz_sc00140.1.g00170.1.am.mk, Zpz_sc00140.1.g00180.1.sm.mk, Zpz_sc00140.1.g00190.1.sm.mk, Zpz_sc00140.1.g00220.1.sm.mkhc, Zpz_sc00140.1.g00240.1.sm.mk,
Zpz_sc00140.1.g00370.1.sm.mk, Zpz_sc00140.1.g00380.1.am.mkhc, Zpz_sc00140.1.g00440.1.sm.mkhc, Zpz_sc00140.1.g00490.1.am.mkhc, Zpz_sc00140.1.g00500.1.am.mk, Zpz_sc00140.1.g00670.1.sm.mk, Zpz_sc00141.1.g00050.1.am.mk, Zpz_sc00141.1.g00070.1.am.mk, Zpz_sc00141.1.g00080.1.sm.mkhc, Zpz_sc00141.1.g00110.1.sm.mk, Zpz_sc00141.1.g00120.1.am.mk, Zpz_sc00141.1.g00210.1.sm.mk, Zpz_sc00141.1.g00340.1.sm.mk, Zpz_sc00141.1.g00440.1.am.mk, Zpz_sc00141.1.g00450.1.am.mk, Zpz_sc00142.1.g00030.1.am.mk, Zpz_sc00142.1.g00050.1.am.mkhc, Zpz_sc00142.1.g00060.1.sm.mkhc, Zpz_sc00142.1.g00280.1.sm.mkhc, Zpz_sc00142.1.g00350.1.am.mk, Zpz_sc00142.1.g00420.1.sm.mk, Zpz_sc00142.1.g00490.1.am.mkhc, Zpz_sc00142.1.g00550.1.sm.mkhc, Zpz_sc00142.1.g00710.1.sm.mk, Zpz_sc00142.1.g00720.1.am.mk,
Zpz_sc00143.1.g00170.1.am.mkhc, Zpz_sc00143.1.g00190.1.sm.mk, Zpz_sc00143.1.g00220.1.sm.mk, Zpz_sc00143.1.g00230.1.sm.mk, Zpz_sc00143.1.g00250.1.sm.mkhc, Zpz_sc00143.1.g00300.1.sm.mk, Zpz_sc00143.1.g00540.1.sm.mkhc, Zpz_sc00143.1.g00550.1.sm.mk, Zpz_sc00143.1.g00560.1.sm.mk, Zpz_sc00143.1.g00570.1.sm.mkhc, Zpz_sc00144.1.g00160.1.sm.mkhc, Zpz_sc00145.1.g00050.1.am.mk, Zpz_sc00145.1.g00090.1.sm.mk, Zpz_sc00145.1.g00150.1.am.mk, Zpz_sc00145.1.g00240.1.sm.mkhc, Zpz_sc00145.1.g00330.1.sm.mk, Zpz_sc00145.1.g00370.1.sm.mkhc, Zpz_sc00145.1.g00390.1.am.mk, Zpz_sc00145.1.g00400.1.am.mk, Zpz_sc00145.1.g00410.1.am.mk, Zpz_sc00145.1.g00560.1.sm.mkhc, Zpz_sc00146.1.g00050.1.am.mk, Zpz_sc00146.1.g00100.1.am.mk, Zpz_sc00146.1.g00250.1.am.mk, Zpz_sc00146.1.g00310.1.am.mk,
Zpz_sc00146.1.g00410.1.sm.mkhc, Zpz_sc00146.1.g00420.1.am.mk, Zpz_sc00146.1.g00530.1.sm.mkhc, Zpz_sc00146.1.g00550.1.sm.mkhc, Zpz_sc00146.1.g00560.1.sm.mk, Zpz_sc00146.1.g00580.1.sm.mkhc, Zpz_sc00146.1.g00590.1.sm.mkhc, Zpz_sc00146.1.g00600.1.sm.mk, Zpz_sc00146.1.g00660.1.sm.mk, Zpz_sc00146.1.g00690.1.am.mk, Zpz_sc00147.1.g00180.1.am.mk, Zpz_sc00148.1.g00050.1.sm.mkhc, Zpz_sc00148.1.g00060.1.sm.mk, Zpz_sc00148.1.g00080.1.sm.mk, Zpz_sc00148.1.g00090.1.sm.mk, Zpz_sc00148.1.g00100.1.sm.mkhc, Zpz_sc00148.1.g00110.1.sm.mk, Zpz_sc00148.1.g00120.1.sm.mkhc, Zpz_sc00148.1.g00130.1.sm.mk, Zpz_sc00148.1.g00160.1.sm.mk, Zpz_sc00148.1.g00170.1.sm.mkhc, Zpz_sc00148.1.g00180.1.sm.mk, Zpz_sc00148.1.g00190.1.sm.mkhc, Zpz_sc00148.1.g00200.1.sm.mk, Zpz_sc00148.1.g00230.1.am.mkhc,
Zpz_sc00148.1.g00280.1.sm.mkhc, Zpz_sc00148.1.g00320.1.sm.mk, Zpz_sc00148.1.g00330.1.es.mkhc, Zpz_sc00148.1.g00340.1.am.mkhc, Zpz_sc00148.1.g00350.1.sm.mk, Zpz_sc00148.1.g00360.1.sm.mk, Zpz_sc00148.1.g00380.1.sm.mkhc, Zpz_sc00148.1.g00390.1.sm.mkhc, Zpz_sc00148.1.g00400.1.am.mkhc, Zpz_sc00148.1.g00410.1.am.mkhc, Zpz_sc00148.1.g00460.1.sm.mkhc, Zpz_sc00148.1.g00490.1.sm.mk, Zpz_sc00148.1.g00510.1.sm.mkhc, Zpz_sc00148.1.g00520.1.sm.mkhc, Zpz_sc00148.1.g00540.1.sm.mk, Zpz_sc00148.1.g00550.1.sm.mkhc, Zpz_sc00148.1.g00560.1.sm.mk, Zpz_sc00148.1.g00600.1.am.mk, Zpz_sc00148.1.g00630.1.sm.mkhc, Zpz_sc00148.1.g00640.1.am.mk, Zpz_sc00148.1.g00690.1.am.mk, Zpz_sc00148.1.g00700.1.sm.mkhc, Zpz_sc00149.1.g00050.1.sm.mk, Zpz_sc00149.1.g00100.1.sm.mk, Zpz_sc00149.1.g00170.1.sm.mkhc,
Zpz_sc00149.1.g00270.1.sm.mk, Zpz_sc00149.1.g00340.1.am.mk, Zpz_sc00149.1.g00410.1.am.mk, Zpz_sc00149.1.g00420.1.sm.mk, Zpz_sc00149.1.g00430.1.am.mk, Zpz_sc00149.1.g00440.1.sm.mk, Zpz_sc00149.1.g00520.1.sm.mkhc, Zpz_sc00149.1.g00620.1.am.mk, Zpz_sc00150.1.g00070.1.am.mkhc, Zpz_sc00150.1.g00110.1.am.mk, Zpz_sc00150.1.g00220.1.am.mk, Zpz_sc00150.1.g00230.1.am.mk, Zpz_sc00150.1.g00240.1.sm.mk, Zpz_sc00150.1.g00260.1.am.mk, Zpz_sc00150.1.g00280.1.am.mkhc, Zpz_sc00150.1.g00300.1.sm.mkhc, Zpz_sc00150.1.g00450.1.sm.mkhc, Zpz_sc00150.1.g00460.1.am.mk, Zpz_sc00150.1.g00470.1.am.mk, Zpz_sc00150.1.g00510.1.sm.mkhc, Zpz_sc00151.1.g00020.1.am.mk, Zpz_sc00151.1.g00040.1.am.mk, Zpz_sc00151.1.g00050.1.am.mk, Zpz_sc00151.1.g00100.1.am.mk, Zpz_sc00152.1.g00220.1.sm.mkhc,
Zpz_sc00153.1.g00160.1.sm.mk, Zpz_sc00154.1.g00020.1.am.mk, Zpz_sc00154.1.g00130.1.sm.mk, Zpz_sc00154.1.g00160.1.sm.mkhc, Zpz_sc00154.1.g00250.1.sm.mk, Zpz_sc00155.1.g00030.1.am.mkhc, Zpz_sc00155.1.g00130.1.sm.mk, Zpz_sc00155.1.g00180.1.am.mk, Zpz_sc00155.1.g00190.1.sm.mk, Zpz_sc00155.1.g00200.1.am.mkhc, Zpz_sc00155.1.g00280.1.sm.mkhc, Zpz_sc00155.1.g00330.1.am.mkhc, Zpz_sc00155.1.g00350.1.am.mk, Zpz_sc00155.1.g00360.1.am.mkhc, Zpz_sc00155.1.g00380.1.am.mk, Zpz_sc00155.1.g00470.1.am.mk, Zpz_sc00155.1.g00500.1.am.mk, Zpz_sc00155.1.g00550.1.sm.mk, Zpz_sc00155.1.g00560.1.sm.mk, Zpz_sc00155.1.g00570.1.sm.mk, Zpz_sc00156.1.g00020.1.am.mkhc, Zpz_sc00156.1.g00130.1.am.mk, Zpz_sc00156.1.g00240.1.am.mk, Zpz_sc00157.1.g00020.1.sm.mkhc, Zpz_sc00157.1.g00040.1.am.mk,
Zpz_sc00157.1.g00050.1.sm.mk, Zpz_sc00157.1.g00070.1.sm.mk, Zpz_sc00157.1.g00220.1.am.mk, Zpz_sc00157.1.g00280.1.sm.mkhc, Zpz_sc00157.1.g00290.1.am.mk, Zpz_sc00157.1.g00500.1.sm.mk, Zpz_sc00157.1.g00510.1.am.mk, Zpz_sc00157.1.g00550.1.am.mk, Zpz_sc00157.1.g00560.1.sm.mkhc, Zpz_sc00157.1.g00600.1.am.mk, Zpz_sc00157.1.g00610.1.sm.mk, Zpz_sc00157.1.g00630.1.am.mkhc, Zpz_sc00157.1.g00690.1.sm.mk, Zpz_sc00158.1.g00010.1.sm.mk, Zpz_sc00158.1.g00060.1.am.mk, Zpz_sc00158.1.g00090.1.am.mkhc, Zpz_sc00158.1.g00160.1.am.mk, Zpz_sc00158.1.g00220.1.sm.mkhc, Zpz_sc00158.1.g00250.1.sm.mk, Zpz_sc00158.1.g00350.1.sm.mk, Zpz_sc00158.1.g00360.1.am.mk, Zpz_sc00158.1.g00430.1.am.mkhc, Zpz_sc00158.1.g00460.1.sm.mk, Zpz_sc00158.1.g00550.1.am.mk, Zpz_sc00158.1.g00620.1.sm.mkhc,
Zpz_sc00159.1.g00060.1.am.mk, Zpz_sc00159.1.g00070.1.am.mk, Zpz_sc00159.1.g00090.1.sm.mkhc, Zpz_sc00159.1.g00110.1.sm.mk, Zpz_sc00159.1.g00120.1.am.mk, Zpz_sc00160.1.g00020.1.am.mkhc, Zpz_sc00160.1.g00080.1.am.mk, Zpz_sc00160.1.g00130.1.sm.mkhc, Zpz_sc00160.1.g00160.1.sm.mkhc, Zpz_sc00160.1.g00210.1.sm.mkhc, Zpz_sc00160.1.g00220.1.sm.mkhc, Zpz_sc00160.1.g00250.1.sm.mkhc, Zpz_sc00160.1.g00280.1.am.mk, Zpz_sc00160.1.g00290.1.am.mkhc, Zpz_sc00160.1.g00340.1.sm.mkhc, Zpz_sc00160.1.g00360.1.am.mk, Zpz_sc00160.1.g00390.1.sm.mkhc, Zpz_sc00160.1.g00460.1.es.mkhc, Zpz_sc00161.1.g00030.1.sm.mkhc, Zpz_sc00161.1.g00040.1.sm.mkhc, Zpz_sc00161.1.g00060.1.am.mk, Zpz_sc00161.1.g00070.1.sm.mk, Zpz_sc00161.1.g00130.1.am.mk, Zpz_sc00161.1.g00140.1.am.mkhc, Zpz_sc00161.1.g00180.1.sm.mkhc,
Zpz_sc00161.1.g00220.1.sm.mkhc, Zpz_sc00161.1.g00240.1.am.mkhc, Zpz_sc00161.1.g00260.1.am.mk, Zpz_sc00161.1.g00290.1.sm.mk, Zpz_sc00161.1.g00300.1.sm.mkhc, Zpz_sc00161.1.g00540.1.am.mk, Zpz_sc00161.1.g00640.1.sm.mk, Zpz_sc00162.1.g00090.1.am.mk, Zpz_sc00162.1.g00130.1.am.mk, Zpz_sc00162.1.g00250.1.am.mk, Zpz_sc00163.1.g00100.1.sm.mk, Zpz_sc00163.1.g00110.1.am.mk, Zpz_sc00163.1.g00140.1.am.mkhc, Zpz_sc00163.1.g00150.1.sm.mk, Zpz_sc00164.1.g00050.1.sm.mkhc, Zpz_sc00164.1.g00100.1.sm.mkhc, Zpz_sc00164.1.g00160.1.am.mk, Zpz_sc00164.1.g00170.1.sm.mk, Zpz_sc00164.1.g00250.1.sm.mk, Zpz_sc00164.1.g00260.1.sm.mkhc, Zpz_sc00164.1.g00320.1.am.mk, Zpz_sc00164.1.g00340.1.am.mk, Zpz_sc00164.1.g00410.1.sm.mk, Zpz_sc00164.1.g00420.1.am.mkhc, Zpz_sc00164.1.g00480.1.am.mk,
Zpz_sc00164.1.g00570.1.am.mk, Zpz_sc00165.1.g00030.1.sm.mkhc, Zpz_sc00165.1.g00040.1.sm.mkhc, Zpz_sc00165.1.g00130.1.sm.mk, Zpz_sc00165.1.g00140.1.am.mk, Zpz_sc00165.1.g00170.1.am.mk, Zpz_sc00165.1.g00190.1.sm.mkhc, Zpz_sc00165.1.g00210.1.sm.mkhc, Zpz_sc00165.1.g00430.1.sm.mk, Zpz_sc00165.1.g00440.1.am.mk, Zpz_sc00165.1.g00470.1.sm.mkhc, Zpz_sc00165.1.g00480.1.sm.mk, Zpz_sc00165.1.g00520.1.am.mk, Zpz_sc00165.1.g00530.1.sm.mk, Zpz_sc00165.1.g00620.1.am.mk, Zpz_sc00166.1.g00020.1.sm.mk, Zpz_sc00166.1.g00030.1.am.mk, Zpz_sc00166.1.g00100.1.sm.mkhc, Zpz_sc00166.1.g00120.1.am.mk, Zpz_sc00166.1.g00160.1.sm.mk, Zpz_sc00166.1.g00170.1.sm.mkhc, Zpz_sc00166.1.g00230.1.sm.mkhc, Zpz_sc00166.1.g00250.1.sm.mk, Zpz_sc00166.1.g00270.1.am.mk, Zpz_sc00166.1.g00330.1.am.mk,
Zpz_sc00166.1.g00420.1.am.mk, Zpz_sc00167.1.g00080.1.sm.mkhc, Zpz_sc00167.1.g00110.1.am.mkhc, Zpz_sc00167.1.g00120.1.sm.mkhc, Zpz_sc00167.1.g00130.1.am.mk, Zpz_sc00167.1.g00140.1.sm.mkhc, Zpz_sc00167.1.g00160.1.sm.mk, Zpz_sc00167.1.g00210.1.am.mk, Zpz_sc00167.1.g00220.1.am.mk, Zpz_sc00167.1.g00250.1.am.mk, Zpz_sc00167.1.g00260.1.am.mk, Zpz_sc00167.1.g00340.1.sm.mkhc, Zpz_sc00168.1.g00030.1.sm.mkhc, Zpz_sc00168.1.g00040.1.am.mk, Zpz_sc00168.1.g00100.1.sm.mkhc, Zpz_sc00168.1.g00200.1.sm.mkhc, Zpz_sc00168.1.g00220.1.am.mk, Zpz_sc00168.1.g00280.1.sm.mk, Zpz_sc00168.1.g00360.1.sm.mk, Zpz_sc00168.1.g00430.1.sm.mk, Zpz_sc00168.1.g00440.1.sm.mkhc, Zpz_sc00168.1.g00450.1.am.mk, Zpz_sc00168.1.g00530.1.sm.mkhc, Zpz_sc00168.1.g00540.1.am.mk, Zpz_sc00168.1.g00630.1.am.mk,
Zpz_sc00168.1.g00690.1.sm.mkhc, Zpz_sc00168.1.g00700.1.sm.mkhc, Zpz_sc00169.1.g00020.1.am.mkhc, Zpz_sc00169.1.g00040.1.am.mk, Zpz_sc00169.1.g00060.1.sm.mk, Zpz_sc00169.1.g00110.1.sm.mkhc, Zpz_sc00169.1.g00140.1.am.mk, Zpz_sc00169.1.g00180.1.am.mkhc, Zpz_sc00169.1.g00270.1.sm.mk, Zpz_sc00169.1.g00450.1.am.mk, Zpz_sc00169.1.g00460.1.sm.mk, Zpz_sc00171.1.g00020.1.am.mk, Zpz_sc00171.1.g00040.1.am.mkhc, Zpz_sc00171.1.g00130.1.sm.mk, Zpz_sc00171.1.g00140.1.sm.mkhc, Zpz_sc00171.1.g00150.1.sm.mkhc, Zpz_sc00171.1.g00180.1.am.mk, Zpz_sc00171.1.g00200.1.sm.mkhc, Zpz_sc00171.1.g00210.1.sm.mk, Zpz_sc00171.1.g00290.1.sm.mkhc, Zpz_sc00171.1.g00340.1.am.mkhc, Zpz_sc00171.1.g00360.1.sm.mkhc, Zpz_sc00171.1.g00500.1.sm.mkhc, Zpz_sc00171.1.g00580.1.sm.mkhc, Zpz_sc00171.1.g00640.1.sm.mkhc,
Zpz_sc00172.1.g00030.1.sm.mkhc, Zpz_sc00172.1.g00040.1.am.mk, Zpz_sc00172.1.g00070.1.am.mkhc, Zpz_sc00172.1.g00140.1.am.mk, Zpz_sc00172.1.g00150.1.sm.mkhc, Zpz_sc00172.1.g00190.1.am.mk, Zpz_sc00172.1.g00340.1.sm.mk, Zpz_sc00172.1.g00390.1.am.mk, Zpz_sc00172.1.g00500.1.am.mk, Zpz_sc00172.1.g00510.1.am.mk, Zpz_sc00174.1.g00010.1.sm.mk, Zpz_sc00174.1.g00040.1.sm.mkhc, Zpz_sc00174.1.g00120.1.am.mkhc, Zpz_sc00174.1.g00180.1.am.mk, Zpz_sc00174.1.g00190.1.sm.mk, Zpz_sc00174.1.g00230.1.sm.mkhc, Zpz_sc00174.1.g00270.1.am.mk, Zpz_sc00174.1.g00310.1.am.mkhc, Zpz_sc00174.1.g00320.1.am.mk, Zpz_sc00174.1.g00330.1.sm.mkhc, Zpz_sc00174.1.g00360.1.sm.mkhc, Zpz_sc00174.1.g00440.1.sm.mkhc, Zpz_sc00174.1.g00450.1.sm.mkhc, Zpz_sc00174.1.g00480.1.sm.mkhc, Zpz_sc00174.1.g00550.1.sm.mk,
Zpz_sc00174.1.g00600.1.sm.mk, Zpz_sc00174.1.g00620.1.sm.mkhc, Zpz_sc00175.1.g00040.1.am.mk, Zpz_sc00175.1.g00160.1.am.mk, Zpz_sc00175.1.g00170.1.am.mk, Zpz_sc00175.1.g00180.1.sm.mk, Zpz_sc00175.1.g00240.1.am.mk, Zpz_sc00175.1.g00250.1.am.mk, Zpz_sc00175.1.g00340.1.sm.mk, Zpz_sc00175.1.g00370.1.sm.mk, Zpz_sc00175.1.g00420.1.sm.mk, Zpz_sc00175.1.g00500.1.sm.mk, Zpz_sc00175.1.g00520.1.am.mk, Zpz_sc00175.1.g00530.1.am.mk, Zpz_sc00175.1.g00540.1.am.mkhc, Zpz_sc00175.1.g00590.1.am.mk, Zpz_sc00175.1.g00680.1.sm.mk, Zpz_sc00175.1.g00690.1.am.mk, Zpz_sc00176.1.g00060.1.sm.mk, Zpz_sc00177.1.g00020.1.sm.mkhc, Zpz_sc00177.1.g00040.1.sm.mk, Zpz_sc00177.1.g00210.1.am.mkhc, Zpz_sc00177.1.g00240.1.am.mk, Zpz_sc00179.1.g00080.1.sm.mkhc, Zpz_sc00179.1.g00090.1.am.mk,
Zpz_sc00179.1.g00130.1.am.mk, Zpz_sc00179.1.g00140.1.sm.mkhc, Zpz_sc00179.1.g00150.1.sm.mk, Zpz_sc00179.1.g00160.1.sm.mk, Zpz_sc00180.1.g00080.1.sm.mkhc, Zpz_sc00180.1.g00110.1.am.mk, Zpz_sc00180.1.g00160.1.sm.mkhc, Zpz_sc00180.1.g00190.1.sm.mkhc, Zpz_sc00180.1.g00250.1.sm.mkhc, Zpz_sc00180.1.g00290.1.am.mk, Zpz_sc00180.1.g00380.1.sm.mkhc, Zpz_sc00180.1.g00470.1.sm.mk, Zpz_sc00180.1.g00510.1.sm.mkhc, Zpz_sc00180.1.g00520.1.sm.mk, Zpz_sc00181.1.g00030.1.sm.mkhc, Zpz_sc00181.1.g00140.1.am.mk, Zpz_sc00181.1.g00150.1.sm.mkhc, Zpz_sc00181.1.g00180.1.sm.mk, Zpz_sc00181.1.g00260.1.sm.mk, Zpz_sc00181.1.g00270.1.sm.mkhc, Zpz_sc00181.1.g00290.1.am.mk, Zpz_sc00181.1.g00300.1.sm.mkhc, Zpz_sc00181.1.g00330.1.sm.mkhc, Zpz_sc00181.1.g00340.1.am.mk, Zpz_sc00181.1.g00350.1.sm.mk,
Zpz_sc00181.1.g00390.1.sm.mkhc, Zpz_sc00181.1.g00440.1.am.mk, Zpz_sc00181.1.g00450.1.sm.mk, Zpz_sc00181.1.g00460.1.es.mkhc, Zpz_sc00181.1.g00480.1.sm.mkhc, Zpz_sc00181.1.g00590.1.sm.mk, Zpz_sc00181.1.g00600.1.am.mk, Zpz_sc00181.1.g00610.1.sm.mk, Zpz_sc00182.1.g00030.1.sm.mkhc, Zpz_sc00182.1.g00080.1.sm.mk, Zpz_sc00182.1.g00110.1.sm.mk, Zpz_sc00182.1.g00190.1.am.mk, Zpz_sc00183.1.g00030.1.sm.mkhc, Zpz_sc00183.1.g00040.1.sm.mk, Zpz_sc00183.1.g00070.1.am.mk, Zpz_sc00183.1.g00080.1.am.mk, Zpz_sc00183.1.g00090.1.sm.mk, Zpz_sc00183.1.g00100.1.sm.mkhc, Zpz_sc00183.1.g00110.1.sm.mkhc, Zpz_sc00183.1.g00180.1.sm.mkhc, Zpz_sc00184.1.g00050.1.sm.mk, Zpz_sc00184.1.g00170.1.am.mk, Zpz_sc00185.1.g00010.1.am.mk, Zpz_sc00185.1.g00060.1.am.mk, Zpz_sc00185.1.g00070.1.am.mkhc,
Zpz_sc00185.1.g00090.1.sm.mkhc, Zpz_sc00186.1.g00150.1.sm.mkhc, Zpz_sc00186.1.g00220.1.am.mk, Zpz_sc00186.1.g00230.1.sm.mkhc, Zpz_sc00186.1.g00250.1.am.mkhc, Zpz_sc00186.1.g00290.1.sm.mk, Zpz_sc00187.1.g00370.1.es.mkhc, Zpz_sc00187.1.g00390.1.sm.mkhc, Zpz_sc00187.1.g00400.1.am.mk, Zpz_sc00187.1.g00470.1.am.mkhc, Zpz_sc00187.1.g00510.1.am.mk, Zpz_sc00187.1.g00650.1.am.mk, Zpz_sc00187.1.g00690.1.sm.mk, Zpz_sc00188.1.g00050.1.am.mk, Zpz_sc00188.1.g00060.1.am.mk, Zpz_sc00188.1.g00140.1.am.mk, Zpz_sc00188.1.g00240.1.sm.mk, Zpz_sc00188.1.g00280.1.sm.mk, Zpz_sc00188.1.g00330.1.sm.mkhc, Zpz_sc00188.1.g00420.1.am.mk, Zpz_sc00188.1.g00430.1.am.mkhc, Zpz_sc00188.1.g00510.1.sm.mkhc, Zpz_sc00188.1.g00520.1.sm.mkhc, Zpz_sc00188.1.g00580.1.sm.mkhc, Zpz_sc00188.1.g00590.1.am.mk,
Zpz_sc00188.1.g00600.1.am.mk, Zpz_sc00189.1.g00070.1.sm.mk, Zpz_sc00189.1.g00090.1.am.mk, Zpz_sc00189.1.g00120.1.am.mk, Zpz_sc00189.1.g00130.1.sm.mk, Zpz_sc00189.1.g00220.1.sm.mkhc, Zpz_sc00189.1.g00230.1.sm.mk, Zpz_sc00189.1.g00240.1.sm.mkhc, Zpz_sc00190.1.g00020.1.sm.mk, Zpz_sc00190.1.g00040.1.sm.mk, Zpz_sc00190.1.g00110.1.sm.mkhc, Zpz_sc00190.1.g00130.1.sm.mkhc, Zpz_sc00190.1.g00170.1.am.mkhc, Zpz_sc00190.1.g00240.1.am.mk, Zpz_sc00190.1.g00280.1.sm.mkhc, Zpz_sc00191.1.g00050.1.am.mk, Zpz_sc00192.1.g00010.1.am.mk, Zpz_sc00192.1.g00040.1.am.mk, Zpz_sc00192.1.g00050.1.sm.mk, Zpz_sc00192.1.g00160.1.am.mk, Zpz_sc00192.1.g00190.1.sm.mk, Zpz_sc00192.1.g00210.1.sm.mk, Zpz_sc00192.1.g00220.1.am.mk, Zpz_sc00192.1.g00230.1.sm.mk, Zpz_sc00192.1.g00260.1.sm.mkhc,
Zpz_sc00192.1.g00280.1.sm.mk, Zpz_sc00192.1.g00300.1.sm.mkhc, Zpz_sc00192.1.g00340.1.am.mk, Zpz_sc00192.1.g00360.1.sm.mkhc, Zpz_sc00192.1.g00410.1.sm.mkhc, Zpz_sc00192.1.g00430.1.sm.mk, Zpz_sc00192.1.g00440.1.sm.mkhc, Zpz_sc00192.1.g00470.1.am.mk, Zpz_sc00193.1.g00120.1.sm.mk, Zpz_sc00194.1.g00020.1.am.mk, Zpz_sc00194.1.g00030.1.am.mk, Zpz_sc00194.1.g00100.1.sm.mkhc, Zpz_sc00194.1.g00110.1.am.mk, Zpz_sc00194.1.g00180.1.sm.mk, Zpz_sc00194.1.g00230.1.sm.mk, Zpz_sc00194.1.g00240.1.am.mk, Zpz_sc00194.1.g00290.1.am.mk, Zpz_sc00194.1.g00460.1.am.mk, Zpz_sc00194.1.g00490.1.am.mk, Zpz_sc00194.1.g00560.1.sm.mk, Zpz_sc00195.1.g00110.1.am.mk, Zpz_sc00195.1.g00140.1.sm.mkhc, Zpz_sc00195.1.g00210.1.am.mk, Zpz_sc00195.1.g00220.1.sm.mkhc, Zpz_sc00195.1.g00240.1.sm.mkhc,
Zpz_sc00195.1.g00250.1.es.mkhc, Zpz_sc00196.1.g00010.1.sm.mk, Zpz_sc00196.1.g00030.1.sm.mkhc, Zpz_sc00196.1.g00040.1.sm.mkhc, Zpz_sc00196.1.g00130.1.sm.mk, Zpz_sc00196.1.g00180.1.am.mk, Zpz_sc00196.1.g00220.1.sm.mkhc, Zpz_sc00196.1.g00250.1.sm.mk, Zpz_sc00196.1.g00280.1.sm.mk, Zpz_sc00196.1.g00330.1.am.mk, Zpz_sc00196.1.g00340.1.am.mk, Zpz_sc00196.1.g00400.1.am.mk, Zpz_sc00196.1.g00420.1.am.mk, Zpz_sc00196.1.g00430.1.sm.mk, Zpz_sc00196.1.g00460.1.am.mkhc, Zpz_sc00196.1.g00500.1.sm.mkhc, Zpz_sc00196.1.g00540.1.sm.mkhc, Zpz_sc00196.1.g00550.1.am.mk, Zpz_sc00197.1.g00090.1.am.mk, Zpz_sc00197.1.g00130.1.sm.mkhc, Zpz_sc00197.1.g00160.1.sm.mkhc, Zpz_sc00197.1.g00200.1.sm.mk, Zpz_sc00197.1.g00270.1.sm.mk, Zpz_sc00197.1.g00300.1.sm.mkhc, Zpz_sc00197.1.g00370.1.sm.mk,
Zpz_sc00197.1.g00420.1.sm.mk, Zpz_sc00197.1.g00480.1.am.mkhc, Zpz_sc00197.1.g00490.1.am.mk, Zpz_sc00198.1.g00100.1.sm.mk, Zpz_sc00200.1.g00030.1.sm.mkhc, Zpz_sc00200.1.g00040.1.sm.mk, Zpz_sc00200.1.g00090.1.sm.mk, Zpz_sc00200.1.g00190.1.sm.mk, Zpz_sc00200.1.g00200.1.sm.mk, Zpz_sc00200.1.g00250.1.sm.mk, Zpz_sc00200.1.g00260.1.sm.mkhc, Zpz_sc00200.1.g00280.1.sm.mkhc, Zpz_sc00200.1.g00310.1.sm.mk, Zpz_sc00200.1.g00360.1.am.mk, Zpz_sc00200.1.g00390.1.am.mkhc, Zpz_sc00200.1.g00410.1.am.mkhc, Zpz_sc00200.1.g00440.1.sm.mkhc, Zpz_sc00200.1.g00450.1.sm.mk, Zpz_sc00200.1.g00460.1.sm.mkhc, Zpz_sc00200.1.g00550.1.am.mk, Zpz_sc00201.1.g00010.1.sm.mk, Zpz_sc00201.1.g00070.1.sm.mk, Zpz_sc00201.1.g00080.1.am.mk, Zpz_sc00201.1.g00100.1.am.mk, Zpz_sc00201.1.g00150.1.sm.mkhc,
Zpz_sc00201.1.g00220.1.sm.mk, Zpz_sc00202.1.g00100.1.am.mkhc, Zpz_sc00205.1.g00010.1.am.mk, Zpz_sc00205.1.g00070.1.sm.mkhc, Zpz_sc00205.1.g00110.1.sm.mkhc, Zpz_sc00206.1.g00030.1.sm.mkhc, Zpz_sc00206.1.g00070.1.sm.mkhc, Zpz_sc00206.1.g00100.1.sm.mkhc, Zpz_sc00206.1.g00130.1.am.mk, Zpz_sc00206.1.g00150.1.sm.mk, Zpz_sc00206.1.g00160.1.am.mk, Zpz_sc00206.1.g00170.1.sm.mkhc, Zpz_sc00206.1.g00390.1.am.mk, Zpz_sc00206.1.g00410.1.sm.mkhc, Zpz_sc00206.1.g00420.1.sm.mkhc, Zpz_sc00206.1.g00430.1.sm.mk, Zpz_sc00206.1.g00440.1.sm.mk, Zpz_sc00206.1.g00450.1.am.mk, Zpz_sc00206.1.g00460.1.sm.mk, Zpz_sc00206.1.g00470.1.sm.mkhc, Zpz_sc00206.1.g00510.1.am.mk, Zpz_sc00206.1.g00530.1.am.mk, Zpz_sc00208.1.g00110.1.sm.mk, Zpz_sc00208.1.g00120.1.sm.mkhc, Zpz_sc00208.1.g00250.1.sm.mkhc,
Zpz_sc00208.1.g00280.1.sm.mkhc, Zpz_sc00208.1.g00370.1.am.mk, Zpz_sc00209.1.g00060.1.sm.mkhc, Zpz_sc00209.1.g00090.1.am.mk, Zpz_sc00209.1.g00100.1.am.mk, Zpz_sc00209.1.g00110.1.sm.mk, Zpz_sc00209.1.g00140.1.am.mkhc, Zpz_sc00209.1.g00190.1.am.mk, Zpz_sc00209.1.g00220.1.am.mkhc, Zpz_sc00209.1.g00230.1.am.mkhc, Zpz_sc00209.1.g00240.1.sm.mk, Zpz_sc00209.1.g00250.1.sm.mkhc, Zpz_sc00209.1.g00260.1.sm.mkhc, Zpz_sc00209.1.g00270.1.sm.mk, Zpz_sc00209.1.g00280.1.sm.mkhc, Zpz_sc00209.1.g00360.1.am.mk, Zpz_sc00209.1.g00370.1.sm.mk, Zpz_sc00209.1.g00380.1.am.mk, Zpz_sc00209.1.g00390.1.am.mk, Zpz_sc00209.1.g00410.1.sm.mk, Zpz_sc00209.1.g00430.1.sm.mkhc, Zpz_sc00209.1.g00450.1.sm.mkhc, Zpz_sc00209.1.g00550.1.sm.mkhc, Zpz_sc00209.1.g00590.1.sm.mkhc, Zpz_sc00209.1.g00600.1.am.mk,
Zpz_sc00210.1.g00120.1.sm.mkhc, Zpz_sc00210.1.g00150.1.am.mk, Zpz_sc00210.1.g00190.1.sm.mkhc, Zpz_sc00210.1.g00200.1.am.mk, Zpz_sc00210.1.g00210.1.sm.mkhc, Zpz_sc00210.1.g00230.1.sm.mkhc, Zpz_sc00210.1.g00330.1.am.mk, Zpz_sc00210.1.g00340.1.sm.mkhc, Zpz_sc00210.1.g00350.1.sm.mk, Zpz_sc00210.1.g00420.1.sm.mk, Zpz_sc00210.1.g00480.1.es.mkhc, Zpz_sc00210.1.g00490.1.sm.mkhc, Zpz_sc00210.1.g00510.1.sm.mk, Zpz_sc00211.1.g00090.1.am.mk, Zpz_sc00213.1.g00020.1.am.mk, Zpz_sc00213.1.g00100.1.sm.mkhc, Zpz_sc00213.1.g00240.1.sm.mk, Zpz_sc00213.1.g00280.1.sm.mk, Zpz_sc00214.1.g00150.1.sm.mkhc, Zpz_sc00215.1.g00130.1.sm.mk, Zpz_sc00216.1.g00070.1.am.mkhc, Zpz_sc00216.1.g00090.1.am.mk, Zpz_sc00216.1.g00100.1.sm.mkhc, Zpz_sc00216.1.g00160.1.am.mk, Zpz_sc00216.1.g00170.1.am.mk,
Zpz_sc00217.1.g00040.1.sm.mkhc, Zpz_sc00217.1.g00070.1.sm.mk, Zpz_sc00217.1.g00120.1.am.mk, Zpz_sc00217.1.g00130.1.sm.mk, Zpz_sc00217.1.g00140.1.sm.mk, Zpz_sc00217.1.g00200.1.am.mk, Zpz_sc00218.1.g00070.1.am.mk, Zpz_sc00218.1.g00190.1.sm.mk, Zpz_sc00218.1.g00200.1.am.mk, Zpz_sc00218.1.g00230.1.am.mk, Zpz_sc00219.1.g00060.1.am.mk, Zpz_sc00219.1.g00110.1.am.mk, Zpz_sc00219.1.g00150.1.sm.mkhc, Zpz_sc00219.1.g00160.1.sm.mk, Zpz_sc00219.1.g00230.1.sm.mkhc, Zpz_sc00219.1.g00240.1.am.mk, Zpz_sc00219.1.g00260.1.sm.mkhc, Zpz_sc00220.1.g00030.1.sm.mkhc, Zpz_sc00220.1.g00050.1.sm.mkhc, Zpz_sc00220.1.g00160.1.am.mk, Zpz_sc00220.1.g00180.1.am.mkhc, Zpz_sc00220.1.g00190.1.sm.mk, Zpz_sc00220.1.g00310.1.sm.mkhc, Zpz_sc00220.1.g00320.1.sm.mk, Zpz_sc00220.1.g00340.1.am.mk,
Zpz_sc00220.1.g00350.1.sm.mkhc, Zpz_sc00221.1.g00050.1.sm.mk, Zpz_sc00221.1.g00100.1.am.mkhc, Zpz_sc00221.1.g00270.1.sm.mkhc, Zpz_sc00222.1.g00030.1.am.mk, Zpz_sc00222.1.g00060.1.sm.mk, Zpz_sc00222.1.g00090.1.am.mk, Zpz_sc00222.1.g00100.1.sm.mkhc, Zpz_sc00222.1.g00170.1.am.mk, Zpz_sc00222.1.g00190.1.sm.mkhc, Zpz_sc00223.1.g00060.1.am.mk, Zpz_sc00223.1.g00110.1.sm.mkhc, Zpz_sc00223.1.g00120.1.sm.mkhc, Zpz_sc00223.1.g00180.1.am.mk, Zpz_sc00223.1.g00190.1.am.mkhc, Zpz_sc00223.1.g00320.1.am.mk, Zpz_sc00223.1.g00360.1.sm.mkhc, Zpz_sc00223.1.g00450.1.am.mk, Zpz_sc00223.1.g00490.1.sm.mk, Zpz_sc00224.1.g00070.1.am.mk, Zpz_sc00224.1.g00100.1.am.mk, Zpz_sc00225.1.g00020.1.am.mk, Zpz_sc00225.1.g00090.1.sm.mk, Zpz_sc00225.1.g00140.1.sm.mk, Zpz_sc00225.1.g00150.1.sm.mkhc,
Zpz_sc00225.1.g00160.1.sm.mk, Zpz_sc00225.1.g00180.1.sm.mk, Zpz_sc00226.1.g00010.1.am.mk, Zpz_sc00226.1.g00220.1.am.mk, Zpz_sc00226.1.g00260.1.am.mk, Zpz_sc00227.1.g00020.1.am.mk, Zpz_sc00227.1.g00130.1.sm.mk, Zpz_sc00227.1.g00150.1.sm.mkhc, Zpz_sc00227.1.g00240.1.sm.mkhc, Zpz_sc00227.1.g00270.1.am.mk, Zpz_sc00227.1.g00440.1.am.mk, Zpz_sc00227.1.g00450.1.am.mk, Zpz_sc00227.1.g00480.1.am.mkhc, Zpz_sc00227.1.g00490.1.am.mk, Zpz_sc00227.1.g00520.1.sm.mkhc, Zpz_sc00227.1.g00530.1.sm.mk, Zpz_sc00228.1.g00020.1.am.mkhc, Zpz_sc00228.1.g00040.1.sm.mkhc, Zpz_sc00228.1.g00150.1.sm.mk, Zpz_sc00228.1.g00170.1.am.mk, Zpz_sc00228.1.g00200.1.sm.mkhc, Zpz_sc00228.1.g00220.1.sm.mkhc, Zpz_sc00228.1.g00240.1.sm.mk, Zpz_sc00228.1.g00270.1.am.mk, Zpz_sc00228.1.g00290.1.am.mk,
Zpz_sc00230.1.g00070.1.am.mk, Zpz_sc00230.1.g00130.1.sm.mk, Zpz_sc00231.1.g00110.1.am.mk, Zpz_sc00231.1.g00170.1.sm.mk, Zpz_sc00232.1.g00070.1.am.mkhc, Zpz_sc00232.1.g00080.1.sm.mkhc, Zpz_sc00232.1.g00100.1.am.mk, Zpz_sc00232.1.g00120.1.am.mk, Zpz_sc00232.1.g00140.1.sm.mk, Zpz_sc00232.1.g00210.1.sm.mkhc, Zpz_sc00232.1.g00260.1.am.mk, Zpz_sc00232.1.g00270.1.am.mk, Zpz_sc00232.1.g00360.1.sm.mkhc, Zpz_sc00232.1.g00480.1.sm.mkhc, Zpz_sc00232.1.g00540.1.sm.mkhc, Zpz_sc00232.1.g00550.1.am.mk, Zpz_sc00233.1.g00040.1.am.mk, Zpz_sc00233.1.g00110.1.am.mk, Zpz_sc00234.1.g00050.1.sm.mk, Zpz_sc00234.1.g00060.1.sm.mk, Zpz_sc00234.1.g00110.1.sm.mkhc, Zpz_sc00234.1.g00140.1.sm.mkhc, Zpz_sc00234.1.g00150.1.sm.mkhc, Zpz_sc00234.1.g00290.1.am.mk, Zpz_sc00234.1.g00300.1.am.mk,
Zpz_sc00234.1.g00320.1.sm.mkhc, Zpz_sc00234.1.g00340.1.am.mk, Zpz_sc00234.1.g00360.1.sm.mkhc, Zpz_sc00234.1.g00440.1.sm.mk, Zpz_sc00234.1.g00450.1.sm.mk, Zpz_sc00234.1.g00470.1.sm.mkhc, Zpz_sc00234.1.g00490.1.sm.mkhc, Zpz_sc00234.1.g00500.1.sm.mkhc, Zpz_sc00234.1.g00510.1.es.mkhc, Zpz_sc00235.1.g00070.1.sm.mk, Zpz_sc00235.1.g00160.1.am.mk, Zpz_sc00235.1.g00250.1.sm.mk, Zpz_sc00235.1.g00350.1.sm.mk, Zpz_sc00235.1.g00380.1.am.mk, Zpz_sc00235.1.g00400.1.sm.mk, Zpz_sc00235.1.g00420.1.am.mk, Zpz_sc00235.1.g00430.1.sm.mk, Zpz_sc00235.1.g00510.1.sm.mkhc, Zpz_sc00235.1.g00540.1.am.mkhc, Zpz_sc00236.1.g00020.1.am.mkhc, Zpz_sc00236.1.g00200.1.sm.mkhc, Zpz_sc00236.1.g00290.1.am.mk, Zpz_sc00236.1.g00300.1.sm.mk, Zpz_sc00236.1.g00480.1.sm.mkhc, Zpz_sc00237.1.g00210.1.am.mk,
Zpz_sc00237.1.g00400.1.am.mk, Zpz_sc00237.1.g00430.1.am.mk, Zpz_sc00237.1.g00560.1.am.mk, Zpz_sc00237.1.g00600.1.am.mk, Zpz_sc00237.1.g00610.1.am.mk, Zpz_sc00237.1.g00680.1.am.mk, Zpz_sc00237.1.g00710.1.sm.mkhc, Zpz_sc00238.1.g00060.1.sm.mkhc, Zpz_sc00238.1.g00080.1.sm.mk, Zpz_sc00238.1.g00090.1.sm.mk, Zpz_sc00238.1.g00140.1.sm.mkhc, Zpz_sc00238.1.g00240.1.am.mk, Zpz_sc00238.1.g00260.1.am.mk, Zpz_sc00238.1.g00290.1.sm.mkhc, Zpz_sc00238.1.g00380.1.sm.mkhc, Zpz_sc00238.1.g00560.1.am.mk, Zpz_sc00238.1.g00570.1.sm.mk, Zpz_sc00239.1.g00020.1.sm.mk, Zpz_sc00239.1.g00120.1.sm.mk, Zpz_sc00239.1.g00150.1.sm.mkhc, Zpz_sc00239.1.g00190.1.sm.mkhc, Zpz_sc00239.1.g00200.1.sm.mkhc, Zpz_sc00239.1.g00230.1.sm.mkhc, Zpz_sc00239.1.g00240.1.am.mk, Zpz_sc00239.1.g00280.1.am.mk
